XMP biosynthesis via de novo pathway in Bradyrhizobium hipponense

Class: Purine metabolism. Proteins placed by automatic annotation (unreviewed entries).

Sub-pathway: XMP from IMP
Step 1 of 1: IMP dehydrogenase (EC 1.1.1.205). Genes: guaB (FXV83_09470, A0A5S4YQW6)
  IMP + NAD(+) + H2O = XMP + NADH + H(+) [RHEA:11708]
